IMP biosynthesis via de novo pathway in Sebaldella termitidis ATCC 33386

Class: Purine metabolism. Proteins placed by automatic annotation (unreviewed entries).

Sub-pathway: IMP from 5-formamido-1-(5-phospho-D-ribosyl)imidazole-4-carboxamide
Step 1 of 1: IMP cyclohydrolase (EC 3.5.4.10); phosphoribosylaminoimidazolecarboxamide formyltransferase (EC 2.1.2.3). Genes: purH (Sterm_2112, D1AK50)
  IMP + H2O = 5-formamido-1-(5-phospho-D-ribosyl)imidazole-4-carboxamide [RHEA:18445]
  (6R)-10-formyltetrahydrofolate + 5-amino-1-(5-phospho-beta-D-ribosyl)imidazole-4-carboxamide = 5-formamido-1-(5-phospho-D-ribosyl)imidazole-4-carboxamide + (6S)-5,6,7,8-tetrahydrofolate [RHEA:22192]

Sub-pathway: N(1)-(5-phospho-D-ribosyl)glycinamide from 5-phospho-alpha-D-ribose 1-diphosphate
Step 1 of 2: amidophosphoribosyltransferase (EC 2.4.2.14). Genes: purF (Sterm_2109, D1AK47)
  5-phospho-beta-D-ribosylamine + L-glutamate + diphosphate = 5-phospho-alpha-D-ribose 1-diphosphate + L-glutamine + H2O [RHEA:14905]
Step 2 of 2: phosphoribosylamine--glycine ligase (EC 6.3.4.13). Genes: purD (Sterm_2113, D1AK51)
  5-phospho-beta-D-ribosylamine + glycine + ATP = N(1)-(5-phospho-beta-D-ribosyl)glycinamide + ADP + phosphate + H(+) [RHEA:17453]

Sub-pathway: N(2)-formyl-N(1)-(5-phospho-D-ribosyl)glycinamide from N(1)-(5-phospho-D-ribosyl)glycinamide (10-formyl THF route)
Step 1 of 1: phosphoribosylglycinamide formyltransferase 1 (EC 2.1.2.2). Genes: purN (Sterm_2111, D1AK49)
  N(1)-(5-phospho-beta-D-ribosyl)glycinamide + (6R)-10-formyltetrahydrofolate = N(2)-formyl-N(1)-(5-phospho-beta-D-ribosyl)glycinamide + (6S)-5,6,7,8-tetrahydrofolate + H(+) [RHEA:15053]

Sub-pathway: 5-amino-1-(5-phospho-D-ribosyl)imidazole from N(2)-formyl-N(1)-(5-phospho-D-ribosyl)glycinamide
Step 2 of 2: phosphoribosylformylglycinamidine cyclo-ligase (EC 6.3.3.1). Genes: purM (Sterm_2110, D1AK48)
  2-formamido-N(1)-(5-O-phospho-beta-D-ribosyl)acetamidine + ATP = 5-amino-1-(5-phospho-beta-D-ribosyl)imidazole + ADP + phosphate + H(+) [RHEA:23032]

Sub-pathway: 5-amino-1-(5-phospho-D-ribosyl)imidazole-4-carboxylate from 5-amino-1-(5-phospho-D-ribosyl)imidazole (N5-CAIR route)
Step 2 of 2: 5-(carboxyamino)imidazole ribonucleotide mutase (EC 5.4.99.18). Genes: purE (Sterm_2107, D1AK45)
  5-carboxyamino-1-(5-phospho-D-ribosyl)imidazole + H(+) = 5-amino-1-(5-phospho-D-ribosyl)imidazole-4-carboxylate [RHEA:13193]

Sub-pathway: 5-amino-1-(5-phospho-D-ribosyl)imidazole-4-carboxamide from 5-amino-1-(5-phospho-D-ribosyl)imidazole-4-carboxylate
Step 1 of 2: phosphoribosylaminoimidazolesuccinocarboxamide synthase (EC 6.3.2.6). Genes: purC (Sterm_2108, D1AK46)
  5-amino-1-(5-phospho-D-ribosyl)imidazole-4-carboxylate + L-aspartate + ATP = (2S)-2-[5-amino-1-(5-phospho-beta-D-ribosyl)imidazole-4-carboxamido]succinate + ADP + phosphate + 2 H(+) [RHEA:22628]
Step 2 of 2: adenylosuccinate lyase (EC 4.3.2.2). Genes: Sterm_2150 (D1AK88)
  N(6)-(1,2-dicarboxyethyl)-AMP = fumarate + AMP [RHEA:16853]
  (2S)-2-[5-amino-1-(5-phospho-beta-D-ribosyl)imidazole-4-carboxamido]succinate = 5-amino-1-(5-phospho-beta-D-ribosyl)imidazole-4-carboxamide + fumarate [RHEA:23920]
